One subsystem of AGORA2 Klebsiella pneumoniae ERR2221115, a genome-scale metabolic model of Klebsiella pneumoniae ERR2221115, version 2.01: 8 reactions and 14 genes.
Reactions are grouped by the subsystem they have in other AGORA2 strains.

- L-3-Cyanoalanine + L-glutamate + H+ <-> gamma-Glutamyl-beta-cyanoalanine + H2O in the cytoplasm. (5-Glutamyl)-peptide:amino-acid 5-glutamyltransferase (EC 2.3.2.2), encoded by ERR2221115.contigs.RAST.CDS.4160 or ERR2221115.contigs.RAST.CDS.947.
- L-3-Cyanoalanine + L-glutamate + 2 H+ -> gamma-Glutamyl-3-aminopropiononitrile + CO2 + H2O in the cytoplasm. (5-Glutamyl)-peptide:amino-acid 5-glutamyltransferase (EC 2.3.2.2), encoded by ERR2221115.contigs.RAST.CDS.947 or ERR2221115.contigs.RAST.CDS.4160.
- L-cysteinylglycine + H2O -> L-cysteine + Glycine in the cytoplasm. Alanyl Aminopeptidase (Cys-Gly) (EC 3.4.11.1, 3.4.11.2, 3.4.11.23, 3.4.13.-, 3.4.13.18), encoded by ERR2221115.contigs.RAST.CDS.47 or ERR2221115.contigs.RAST.CDS.4059 or ERR2221115.contigs.RAST.CDS.3913 or ERR2221115.contigs.RAST.CDS.1994 or ERR2221115.contigs.RAST.CDS.2441 or ERR2221115.contigs.RAST.CDS.3755 or ERR2221115.contigs.RAST.CDS.2634 or ERR2221115.contigs.RAST.CDS.4789 or ERR2221115.contigs.RAST.CDS.2634.
- ATP + L-cysteine + L-glutamate -> ADP + gamma-L-Glutamyl-L-cysteine + H+ + phosphate in the cytoplasm. Gamma-Glutamylcysteine Synthetase (EC 6.3.2.2), encoded by ERR2221115.contigs.RAST.CDS.3253.
- ATP + gamma-L-Glutamyl-L-cysteine + Glycine -> ADP + Reduced glutathione + H+ + phosphate in the cytoplasm. Glutathione Synthetase (EC 6.3.2.3), encoded by ERR2221115.contigs.RAST.CDS.4706.
- 2 Reduced glutathione + Hydrogen peroxide -> Oxidized glutathione + 2 H2O in the cytoplasm. Glutathione Peroxidase (EC 1.11.1.9), encoded by ERR2221115.contigs.RAST.CDS.1849.
- 2 Reduced glutathione + NADP+ <-> Oxidized glutathione + H+ + NADPH in the cytoplasm. glutathione disulfide reductase (EC 1.8.1.7), encoded by ERR2221115.contigs.RAST.CDS.2748.
- L-cysteinylglycine + L-glutamate -> Reduced glutathione + H2O in the cytoplasm. Gamma-glutamyltransferase (EC 2.3.2.2), encoded by ERR2221115.contigs.RAST.CDS.947 or ERR2221115.contigs.RAST.CDS.4160.

Subsystem: Glutathione metabolism